Chorismate biosynthesis in Qipengyuania aquimaris

Class: Metabolic intermediate biosynthesis. Proteins placed by automatic annotation (unreviewed entries).

Sub-pathway: chorismate from D-erythrose 4-phosphate and phosphoenolpyruvate
Step 2 of 7: 3-dehydroquinate synthase (EC 4.2.3.4). Genes: aroB (GRI34_06105, A0A6I4TJ88)
  7-phospho-2-dehydro-3-deoxy-D-arabino-heptonate = 3-dehydroquinate + phosphate [RHEA:21968]
Step 3 of 7: 3-dehydroquinate dehydratase (EC 4.2.1.10). Genes: aroQ (GRI34_06655, A0A6I4TLF7)
  3-dehydroquinate = 3-dehydroshikimate + H2O [RHEA:21096]
Step 4 of 7: shikimate dehydrogenase (NADP(+)) (EC 1.1.1.25). Genes: aroE (GRI34_10855, A0A6I4TLV5)
  shikimate + NADP(+) = 3-dehydroshikimate + NADPH + H(+) [RHEA:17737]
Step 5 of 7: shikimate kinase (EC 2.7.1.71). Genes: aroK (GRI34_06100, A0A6I4TJD9)
  shikimate + ATP = 3-phosphoshikimate + ADP + H(+) [RHEA:13121]
Step 6 of 7: 3-phosphoshikimate 1-carboxyvinyltransferase (EC 2.5.1.19). Genes: aroA (GRI34_03485, A0A6I4TJQ7)
  3-phosphoshikimate + phosphoenolpyruvate = 5-O-(1-carboxyvinyl)-3-phosphoshikimate + phosphate [RHEA:21256]
Step 7 of 7: chorismate synthase (EC 4.2.3.5). Genes: aroC (GRI34_12280, A0A6I4TME4)
  5-O-(1-carboxyvinyl)-3-phosphoshikimate = chorismate + phosphate [RHEA:21020]
